Predicted complex CLDN3-DNLZ-ISOC2-VASH1
Organism: Homo sapiens
Complex Portal accession: CPX-12870

Components:
- CLDN3 (Claudin-3, UniProt O15551)
- DNLZ (DNL-type zinc finger protein, UniProt Q5SXM8)
- VASH1 (Tubulinyl-Tyr carboxypeptidase 1, UniProt Q7L8A9)
- ISOC2 (Isochorismatase domain-containing protein 2, UniProt Q96AB3)

hu.MAP: huMAP3_06809.1
Evidence: machine learning method evidence used in automatic assertion (ECO:0008004)